Pathway: Lysine degradation - Myxococcus sp. MxC21-1
KEGG pathway myx00310
Organism: Myxococcus sp. MxC21-1 (Prokaryotes > Bacteria > Myxococcota > Myxococcus)
Projected from a reference pathway through KEGG orthologs, so not all of it need apply to this organism.
Class: Metabolism > Amino acid metabolism

## Reactions
* 5-Oxopentanoate <=> Glutarate. 5-Oxopentanoate + NAD+ + H2O <=> Glutarate + NADH + H+ (R02401, EC 1.2.1.20). Catalysed by succinate-semialdehyde dehydrogenase / glutarate-semialdehyde dehydrogenase: QEG98_03545.
* Crotonoyl-CoA => (S)-3-Hydroxybutanoyl-CoA. (S)-3-Hydroxybutanoyl-CoA <=> Crotonoyl-CoA + H2O (R03026, EC 4.2.1.17). Catalysed by 3-hydroxyacyl-CoA dehydrogenase / enoyl-CoA hydratase / 3-hydroxybutyryl-CoA epimerase: fadJ (QEG98_29545), QEG98_39130.
* (S)-3-Hydroxybutanoyl-CoA <=> Acetoacetyl-CoA. (S)-3-Hydroxybutanoyl-CoA + NAD+ <=> Acetoacetyl-CoA + NADH + H+ (R01975, EC 1.1.1.35). Catalysed by 3-hydroxyacyl-CoA dehydrogenase / enoyl-CoA hydratase / 3-hydroxybutyryl-CoA epimerase: fadJ, QEG98_39130.
* Acetoacetyl-CoA => Acetyl-CoA. 2 Acetyl-CoA <=> CoA + Acetoacetyl-CoA (R00238, EC 2.3.1.9). Catalysed by acetyl-CoA C-acetyltransferase: QEG98_20265, QEG98_39135.
* [Dihydrolipoyllysine-residue succinyltransferase] S-glutaryldihydrolipoyllysine => Glutaryl-CoA. Glutaryl-CoA + Enzyme N6-(dihydrolipoyl)lysine <=> CoA + [Dihydrolipoyllysine-residue succinyltransferase] S-glutaryldihydrolipoyllysine (R02571, EC 2.3.1.61). Catalysed by 2-oxoglutarate dehydrogenase E2 component (dihydrolipoamide succinyltransferase): odhB (QEG98_33195).
* Enzyme N6-(dihydrolipoyl)lysine => Enzyme N6-(lipoyl)lysine. Enzyme N6-(dihydrolipoyl)lysine + NAD+ <=> Enzyme N6-(lipoyl)lysine + NADH + H+ (R07618, EC 1.8.1.4). Catalysed by dihydrolipoyl dehydrogenase: lpdA (QEG98_22530).
* L-Lysine <=> (3S)-3,6-Diaminohexanoate (R00461, EC 5.4.3.2). Catalysed by lysine 2,3-aminomutase: QEG98_25380, QEG98_25385.
* (3S)-3,6-Diaminohexanoate <=> (3S,5S)-3,5-Diaminohexanoate (R03275, EC 5.4.3.3). Catalysed by beta-lysine 5,6-aminomutase alpha subunit: QEG98_23530; beta-lysine 5,6-aminomutase beta subunit: QEG98_23520.
* (3S,5S)-3,5-Diaminohexanoate <=> (S)-5-Amino-3-oxohexanoic acid. (3S,5S)-3,5-Diaminohexanoate + H2O + NAD+ <=> (S)-5-Amino-3-oxohexanoic acid + Ammonia + NADH + H+ (R03349, EC 1.4.1.11). Catalysed by L-erythro-3,5-diaminohexanoate dehydrogenase: QEG98_23545.
* (S)-5-Amino-3-oxohexanoic acid => Acetoacetate + L-3-Aminobutyryl-CoA. (S)-5-Amino-3-oxohexanoic acid + Acetyl-CoA <=> L-3-Aminobutyryl-CoA + Acetoacetate (R10564, EC 2.3.1.247). Catalysed by 3-keto-5-aminohexanoate cleavage enzyme: QEG98_23510.
* L-3-Aminobutyryl-CoA => Crotonoyl-CoA. L-3-Aminobutyryl-CoA <=> Crotonoyl-CoA + Ammonia (R03030, EC 4.3.1.14). Catalysed by 3-aminobutyryl-CoA ammonia-lyase: QEG98_23515.
* D-Lysine <=> (2R,5S)-2,5-Diaminohexanoate (R02852, EC 5.4.3.3). Catalysed by beta-lysine 5,6-aminomutase alpha subunit: QEG98_23530; beta-lysine 5,6-aminomutase beta subunit: QEG98_23520.
* 4-Trimethylammoniobutanal => 4-Trimethylammoniobutanoate. 4-Trimethylammoniobutanal + NAD+ + H2O <=> 4-Trimethylammoniobutanoate + NADH + H+ (R03283, EC 1.2.1.3). Catalysed by aldehyde dehydrogenase (NAD+): QEG98_03660, QEG98_03665, QEG98_39125.
